Organism: Urocitellus parryii. Proteins placed by automatic annotation (unreviewed entries).

Member: cholesterol monooxygenase (side-chain-cleaving) (EC 1.14.15.6). Genes: CYP11A1 (A0A8D2H467)
  6 reduced [adrenodoxin] + cholesterol + 3 O2 + 6 H(+) = 4-methylpentanal + pregnenolone + 6 oxidized [adrenodoxin] + 4 H2O [RHEA:35739]
  (20R,22R)-20,22-dihydroxycholesterol + 2 reduced [adrenodoxin] + O2 + 2 H(+) = 4-methylpentanal + pregnenolone + 2 oxidized [adrenodoxin] + 2 H2O [RHEA:34343]
  (22R)-hydroxycholesterol + 2 reduced [adrenodoxin] + O2 + 2 H(+) = (20R,22R)-20,22-dihydroxycholesterol + 2 oxidized [adrenodoxin] + H2O [RHEA:34339]
  2 reduced [adrenodoxin] + cholesterol + O2 + 2 H(+) = (22R)-hydroxycholesterol + 2 oxidized [adrenodoxin] + H2O [RHEA:34335]

Pathway: C21-steroid hormone metabolism (lipid metabolism) in Urocitellus parryii.
